23S rRNA modification in Thermoanaerobacter italicus Ab9

Genome GCF_000025645.1 (Clostridia); 7 of 12 orthologous groups present.

- RlmH, 23S rRNA pseudoU1915 N3-methylase RlmH (COG1576; EC 2.1.1.177): THIT_RS11510 (WP_012996196.1, 133 aa), THIT_RS11515 (WP_012996197.1, 155 aa)
- RlmK, 23S rRNA G2069 N7-methylase RlmK or C1962 C5-methylase RlmI (COG1092; EC 2.1.1.264): THIT_RS06640 (WP_012995381.1, 391 aa)
- RlmL, 23S rRNA G2445 N2-methylase RlmL (COG0116; EC 2.1.1.173): THIT_RS01710 (WP_012994481.1, 377 aa)
- RlmN, 23S rRNA A2503 and tRNA A37 adenine C2-methylase RlmN (COG0820; EC 2.1.1.192): THIT_RS06515 (WP_012995358.1, 342 aa)
- RlhA, 23S rRNA C2501 and tRNA U34 5'-hydroxylation protein RlhA/YrrN/YrrO (COG0826): THIT_RS05250 (WP_012995117.1, 408 aa), THIT_RS07545 (WP_012995505.1, 786 aa)
- RluA, 23S rRNA- or tRNA-specific pseudouridine synthase RluA (COG0564; EC 5.4.99.28;EC 5.4.99.29): THIT_RS06690 (WP_012995390.1, 305 aa), THIT_RS07945 (WP_012995566.1, 285 aa)
- MrnC, 23S rRNA maturation mini-RNase III (COG1939; EC 3.1.26.-): THIT_RS10025 (WP_012995931.1, 142 aa)
Not found in this genome: RlmE (COG0293), RlmF (COG3129), RlmJ (COG2961), RlmM (COG2933), YhaM (COG3481)
